Organism: Ostreococcus lucimarinus
Source: MapMan bin assignment (Mercator4 X4, Ensembl Plants 39)

PI-PLC-type (1):
OSTLU_50249

MapMan bin: Lipid metabolism > lipid degradation > phospholipase activities > phospholipase C activities
Identifier: 5.7.2.3
Parent bin: Lipid metabolism > lipid degradation > phospholipase activities
Child terms with annotated genes: Lipid metabolism > lipid degradation > phospholipase activities > phospholipase C activities > PI-PLC-type phospholipase C (1)
